D-glycero-D-manno-heptose 7-phosphate biosynthesis in Pandoraea faecigallinarum

Class: Carbohydrate biosynthesis. Proteins placed by automatic annotation (unreviewed entries).

Sub-pathway: D-glycero-alpha-D-manno-heptose 7-phosphate and D-glycero-beta-D-manno-heptose 7-phosphate from sedoheptulose 7-phosphate
Step 1 of 1: D-sedoheptulose-7-phosphate isomerase (EC 5.3.1.28). Genes: gmhA (AB870_10550, A0A0H3WQK2), gmhA (AB870_10360, A0A0H3WUY5)
  2 D-sedoheptulose 7-phosphate = D-glycero-alpha-D-manno-heptose 7-phosphate + D-glycero-beta-D-manno-heptose 7-phosphate [RHEA:27489]
